# Oxidative phosphorylation - Drosophila sechellia
KEGG pathway dse00190
Organism: Drosophila sechellia (Eukaryotes > Animals > Insects > Diptera)
Derived from the reference map by orthology, which does not show that the pathway is active here.
Class: Metabolism > Energy metabolism

Reactions:
  Succinate + Quinone => Fumarate + Hydroquinone. Quinone + Succinate <=> Hydroquinone + Fumarate (R02164, EC 1.3.5.1). Catalysed by succinate dehydrogenase (ubiquinone) flavoprotein subunit: SdhAL (6605366), SdhA (6609931); succinate dehydrogenase (ubiquinone) iron-sulfur subunit: SdhB (6607896), SdhBL (6614931); succinate dehydrogenase (ubiquinone) cytochrome b560 subunit: SdhC (6606868); succinate dehydrogenase (ubiquinone) membrane anchor subunit: SdhD (6607622).
  Ubiquinone + NADH + H+ => Ubiquinol + NAD+. Ubiquinone + NADH + H+ + 4 H+ <=> Ubiquinol + NAD+ + 4 H+ (R11945, EC 7.1.1.2). Catalysed by NADH-ubiquinone oxidoreductase chain 1: ND1 (2760947); NADH-ubiquinone oxidoreductase chain 2: ND2 (2760951); NADH-ubiquinone oxidoreductase chain 3: ND3 (2760946); NADH-ubiquinone oxidoreductase chain 4: ND4 (2760944); NADH-ubiquinone oxidoreductase chain 4L: ND4L (2760942); NADH-ubiquinone oxidoreductase chain 5: ND5 (2760943); NADH-ubiquinone oxidoreductase chain 6: ND6 (2760939); NADH dehydrogenase (ubiquinone) Fe-S protein 1: ND-75 (6620195); NADH dehydrogenase (ubiquinone) Fe-S protein 2: ND-49 (6619466); NADH dehydrogenase (ubiquinone) Fe-S protein 3: ND-30 (6610570); NADH dehydrogenase (ubiquinone) Fe-S protein 8: ND-23 (6606202); NADH dehydrogenase (ubiquinone) flavoprotein 1: ND-51L1 (116800658), ND-51L2 (6609268), ND-51 (6613578); NADH dehydrogenase (ubiquinone) flavoprotein 2: ND-24L (6606063), ND-24 (6618099).
  Ubiquinone + Succinate <=> Ubiquinol + Fumarate (R13223, EC 1.3.5.1). Catalysed by succinate dehydrogenase (ubiquinone) flavoprotein subunit: SdhAL, SdhA; succinate dehydrogenase (ubiquinone) iron-sulfur subunit: SdhB, SdhBL.

Other genes on the map:
  ND-49L (6619725): NADH-quinone oxidoreductase subunit
  ND-18 (6614993): NADH dehydrogenase [ubiquinone] iron-sulfur protein 4, mitochondrial isoform X2 [K03937]
  ND-15 (6617211): NADH dehydrogenase [ubiquinone] iron-sulfur protein 5 [K03938]
  ND-13A (6613449): NADH dehydrogenase [ubiquinone] iron-sulfur protein 6, mitochondrial [K03939]
  ND-20L (6612700): NADH-quinone oxidoreductase subunit
  ND-20 (6620721): NADH-quinone oxidoreductase subunit
  ND-MWFE (116800491): uncharacterized protein LOC116800491 isoform X1 [K03945]
  ND-B8 (6613348): NADH dehydrogenase [ubiquinone] 1 alpha subcomplex subunit 2 isoform X1 [K03946]
  ND-MLRQ (6620136): cytochrome c oxidase subunit NDUFA4 [K03948]
  ND-13B (6605178): NADH dehydrogenase [ubiquinone] 1 alpha subcomplex subunit 5 [K03949]
  ND-B14 (6608581): NADH dehydrogenase [ubiquinone] 1 alpha subcomplex subunit 6 [K03950]
  ND-B14.5A (6616101): NADH dehydrogenase [ubiquinone] 1 alpha subcomplex subunit 7 [K03951]
  ND-19 (6618861): NADH dehydrogenase [ubiquinone] 1 alpha subcomplex subunit 8 [K03952]
  ND-39 (6616321): NADH dehydrogenase [ubiquinone] 1 alpha subcomplex subunit 9, mitochondrial [K03953]
  ND-42 (6607370): NADH dehydrogenase [ubiquinone] 1 alpha subcomplex subunit 10, mitochondrial [K03954]
  ND-ACP (6610303): acyl carrier protein, mitochondrial isoform X1 [K03955]
  ND-B14.7 (6615288): NADH dehydrogenase [ubiquinone] 1 alpha subcomplex subunit 11 [K03956]
  ND-B17.2 (6613119): probable NADH dehydrogenase [ubiquinone] 1 alpha subcomplex subunit 12 [K11352]
  ND-B16.6 (6612277): NADH dehydrogenase [ubiquinone] 1 alpha subcomplex subunit 13 [K11353]
  ND-MNLL (116802210): NADH dehydrogenase [ubiquinone] 1 beta subcomplex subunit 1 [K03957]
  116801081: NADH dehydrogenase [ubiquinone] 1 beta subcomplex subunit 2, mitochondrial-like [K03958]
  116801200: NADH dehydrogenase [ubiquinone] 1 beta subcomplex subunit 2, mitochondrial-like [K03958]
  116801248: NADH dehydrogenase [ubiquinone] 1 beta subcomplex subunit 2, mitochondrial-like [K03958]
  ND-B12 (6615411): NADH dehydrogenase [ubiquinone] 1 beta subcomplex subunit 3 [K03959]
  ND-B15 (6609201): uncharacterized protein LOC6609201 [K03960]
  ND-SGDH (6605403): NADH dehydrogenase [ubiquinone] 1 beta subcomplex subunit 5, mitochondrial [K03961]
  ND-B17 (6611389): uncharacterized protein LOC6611389 [K03962]
  ND-B18 (116802042): NADH dehydrogenase [ubiquinone] 1 beta subcomplex subunit 7 [K03963]
  ND-ASHI (6612242): NADH dehydrogenase [ubiquinone] 1 beta subcomplex subunit 8, mitochondrial [K03964]
  ND-B22 (6617856): NADH dehydrogenase [ubiquinone] 1 beta subcomplex subunit 9 [K03965]
  ND-PDSW (6621137): NADH dehydrogenase [ubiquinone] 1 beta subcomplex subunit 10 [K03966]
  NP15.6 (6620513): NADH dehydrogenase [ubiquinone] 1 beta subcomplex subunit 11, mitochondrial [K11351]
  ND-B14.5B (6613208): NADH dehydrogenase [ubiquinone] 1 subunit C2 [K03968]
  RFeSP (6617392): cytochrome b-c1 complex subunit Rieske, mitochondrial [K00411; EC 7.1.1.8]
  CYTB (2760940): cytochrome b [K00412]
  Cyt-c1 (6610871): cytochrome c1, heme protein, mitochondrial [K00413]
  Cyt-c1L (6612672): cytochrome c1, heme protein, mitochondrial [K00413]
  UQCR-C2 (6605977): cytochrome b-c1 complex subunit 2, mitochondrial [K00415]
  UQCR-11L (116800331): cytochrome b-c1 complex subunit 6, mitochondrial [K00416]
  UQCR-11 (6620475): cytochrome b-c1 complex subunit 6, mitochondrial [K00416]
  UQCR-14 (6617907): cytochrome b-c1 complex subunit 7 [K00417]
  UQCR-14L (6618753): cytochrome b-c1 complex subunit 7 [K00417]
  UQCR-Q (6606090): cytochrome b-c1 complex subunit 8 [K00418]
  ox (6608898): cytochrome b-c1 complex subunit 9 [K00419]
  UQCR-6.4L (116801035): cytochrome b-c1 complex subunit 10 [K00420]
  UQCR-6.4 (6609631): cytochrome b-c1 complex subunit 10 [K00420]
  Cox10 (116803576): protoheme IX farnesyltransferase, mitochondrial [K02257; EC 2.5.1.141]
  COX3 (2760945): cytochrome c oxidase subunit III [K02262]
  COX1 (2760948): cytochrome c oxidase subunit I [K02256; EC 7.1.1.9]
  116800960: LOW QUALITY PROTEIN: cytochrome c oxidase subunit 2-like [K02261]
  COX2 (2760949): cytochrome c oxidase subunit II [K02261]
  COX4 (6614752): cytochrome c oxidase subunit 4 isoform 1, mitochondrial [K02263]
  COX4L (6620411): cytochrome c oxidase subunit 4 isoform 1, mitochondrial [K02263]
  COX5A (6606765): cytochrome c oxidase subunit 5A, mitochondrial [K02264]
  COX5B (6611402): cytochrome c oxidase subunit 5B, mitochondrial [K02265]
  COX5BL (6611403): cytochrome c oxidase subunit 5B, mitochondrial [K02265]
  COX6AL (6609346): cytochrome c oxidase subunit 6A, mitochondrial [K02266]
  levy (6615734): cytochrome c oxidase subunit 6A, mitochondrial [K02266]
  COX6B (6615054): cytochrome c oxidase subunit 6B1 isoform X2 [K02267]
  cype (116803546): cytochrome c oxidase subunit 6C-1 [K02268]
  COX6CL (6613530): uncharacterized protein LOC6613530 [K02268]
  COX7AL (6607272): cytochrome c oxidase subunit 7A1, mitochondrial [K02270]
  COX7A (6607275): cytochrome c oxidase subunit 7A, mitochondrial [K02270]
  COX7CL (116800495): cytochrome c oxidase subunit 7C, mitochondrial [K02272]
  COX7C (6620881): cytochrome c oxidase subunit 7C, mitochondrial [K02272]
  COX8 (6616465): uncharacterized protein LOC6616465 [K02273]
  Cox11 (116800662): cytochrome c oxidase assembly protein COX11, mitochondrial [K02258]
  6615813: cytochrome c oxidase assembly protein COX15 homolog [K02259; EC 1.17.99.9]
  Cox17 (6619590): cytochrome c oxidase copper chaperone [K02260]
  Cyt-c-d (6614410): cytochrome c-1 [K08738]
  Cyt-c-p (6614411): cytochrome c-2 [K08738]
  blw (6615596): ATP synthase subunit alpha, mitochondrial [K02132]
  ATPsynbetaL (6605870): ATP synthase subunit beta, mitochondrial [K02133; EC 7.1.2.2]
  ATPsynbeta (6620106): ATP synthase subunit beta, mitochondrial [K02133; EC 7.1.2.2]
  ATPsyngamma (6612737): ATP synthase subunit gamma, mitochondrial [K02136]
  ATPsyndelta (6617525): ATP synthase subunit delta, mitochondrial [K02134]
  ATPsynepsilonL (6606986): protein stunted [K02135]
  sun (6619991): protein stunted isoform X1 [K02135]
  ATPsynO (6606294): ATP synthase subunit O, mitochondrial [K02137]
  ATP6 (2760941): ATP synthase F0 subunit 6 [K02126]
  ATPsynB (6605094): ATP synthase subunit b, mitochondrial [K02127]
  ATPsynC (6612959): ATP synthase lipid-binding protein, mitochondrial [K02128]
  ATPsynD (6620519): ATP synthase subunit d, mitochondrial [K02138]
  ATPsynE (6606406): ATP synthase subunit e, mitochondrial [K02129]
  ATPsynF (6618843): putative ATP synthase subunit f, mitochondrial [K02130]
  ATPsynGL (6611564): ATP synthase subunit g, mitochondrial [K02140]
  ATPsynG (6612092): ATP synthase subunit g, mitochondrial [K02140]
  ATPsynCF6 (6607567): ATP synthase-coupling factor 6, mitochondrial [K02131]
  ATP8 (2760950): ATP synthase F0 subunit 8 [K02125]
  6617782: V-type proton ATPase catalytic subunit [K02145; EC 7.1.2.2]
  Vha68-3 (6617783): V-type proton ATPase catalytic subunit [K02145; EC 7.1.2.2]
  Vha68-1 (6617785): V-type proton ATPase catalytic subunit [K02145; EC 7.1.2.2]
  Vha55 (6606641): V-type proton ATPase subunit [K02147]
  Vha44 (6609433): V-type proton ATPase subunit [K02148]

Modules complete in this genome:
  NADH:ubiquinone oxidoreductase, mitochondria (M00142)
  NADH dehydrogenase (ubiquinone) Fe-S protein/flavoprotein complex, mitochondria (M00143)
  Succinate dehydrogenase (ubiquinone) (M00148)
  Cytochrome bc1 complex respiratory unit (M00151)
  Cytochrome c oxidase (M00154)
  F-type ATPase, eukaryotes (M00158)
  V-type ATPase, eukaryotes (M00160)
